Pantothenate/CoA biosynthesis in Salicibibacter kimchii NKC1-1

Genome GCF_003336365.1 (Bacilli); 7 of 13 orthologous groups present.

- PanB, Ketopantoate hydroxymethyltransferase (COG0413; EC 2.1.2.11): DT065_RS08035 (WP_114372350.1, 283 aa)
- PanE, Ketopantoate reductase (COG1893; EC 1.1.1.169): DT065_RS02485 (WP_227002707.1, 316 aa), DT065_RS12470 (WP_114373916.1, 314 aa)
- PanD, Aspartate 1-decarboxylase (COG0853; EC 4.1.1.11): DT065_RS08040 (WP_114372352.1, 127 aa)
- PanC, Pantothenate synthetase (pantoate--beta-alanine ligase, AMP-forming) (COG0414; EC 6.3.2.1): DT065_RS02005 (WP_227002699.1, 307 aa)
- CoaBC, Phosphopantothenoylcysteine synthetase (COG0452; EC 4.1.1.36;EC 6.3.2.5): DT065_RS04975 (WP_114371424.1, 400 aa)
- CoaD, Phosphopantetheine adenylyltransferase (COG0669; EC 2.7.7.3): DT065_RS05265 (WP_114371510.1, 160 aa)
- CoaE, Dephospho-CoA kinase (COG0237; EC 2.7.1.24): DT065_RS07450 (WP_114372161.1, 200 aa)
Not found in this genome: GadA (COG0076), aPPS (COG1701), CoaA (COG1072), PanK (COG5146), PoK (COG1829), CAB4 (COG1019)
